A KEGG organism pathway
Organism: Burkholderia vietnamiensis G4 (Prokaryotes > Bacteria > Betaproteobacteria > Burkholderia)
The steps and any description are KEGG's general ones. This genome's genes are matched to them by orthology.

Reaction sequence 1
1. L-Tyrosine <=> 3-(4-Hydroxyphenyl)pyruvate. L-Tyrosine + 2-Oxoglutarate <=> 3-(4-Hydroxyphenyl)pyruvate + L-Glutamate (R00734, EC 2.6.1.57, 2.6.1.9). Catalysed by histidinol-phosphate aminotransferase: Bcep1808_0405, Bcep1808_2910, Bcep1808_4932; aromatic-amino-acid transaminase: Bcep1808_2296, Bcep1808_4882.
2. 3-(4-Hydroxyphenyl)pyruvate => Homogentisate. 3-(4-Hydroxyphenyl)pyruvate + Oxygen <=> Homogentisate + CO2 (R02521, EC 1.13.11.27). Catalysed by 4-hydroxyphenylpyruvate dioxygenase: Bcep1808_0303, Bcep1808_4921.
3. Homogentisate => 4-Maleylacetoacetate. Homogentisate + Oxygen <=> 4-Maleylacetoacetate (R02519, EC 1.13.11.5). Catalysed by homogentisate 1,2-dioxygenase: Bcep1808_0757.
4. 4-Maleylacetoacetate <=> 4-Fumarylacetoacetate (R03181, EC 5.2.1.2). Catalysed by maleylacetoacetate isomerase: Bcep1808_2915.
5. 4-Fumarylacetoacetate => Acetoacetate + Fumarate. Acetoacetate + Fumarate <=> 4-Fumarylacetoacetate + H2O (R01364, EC 3.7.1.2). Catalysed by fumarylacetoacetase: Bcep1808_0758; fumarylacetoacetate (FAA) hydrolase: Bcep1808_3007.

Reaction sequence 2
1. 3,4-Dihydroxyphenylacetate <=> 2-Hydroxy-5-carboxymethylmuconate semialdehyde. 3,4-Dihydroxyphenylacetate + Oxygen <=> 2-Hydroxy-5-carboxymethylmuconate semialdehyde (R03303, EC 1.13.11.15). Catalysed by 3,4-dihydroxyphenylacetate 2,3-dioxygenase: Bcep1808_4804.
2. 2-Hydroxy-5-carboxymethylmuconate semialdehyde <=> 5-Carboxymethyl-2-hydroxymuconate. 2-Hydroxy-5-carboxymethylmuconate semialdehyde + NAD+ + H2O <=> 5-Carboxymethyl-2-hydroxymuconate + NADH + H+ (R04418, EC 1.2.1.60). Catalysed by 5-carboxymethyl-2-hydroxymuconic-semialdehyde dehydrogenase: Bcep1808_4803.
3. 5-Carboxymethyl-2-hydroxymuconate <=> 5-Carboxy-2-oxohept-3-enedioate (R04379, EC 5.3.3.10). Catalysed by 5-carboxymethyl-2-hydroxymuconate isomerase: Bcep1808_4805.
4. 5-Carboxy-2-oxohept-3-enedioate => 2-Hydroxyhepta-2,4-dienedioate. 5-Carboxy-2-oxohept-3-enedioate <=> 2-Hydroxyhepta-2,4-dienedioate + CO2 (R04380, EC 4.1.1.68). Catalysed by 5-oxopent-3-ene-1,2,5-tricarboxylate decarboxylase / 2-hydroxyhepta-2,4-diene-1,7-dioate isomerase: Bcep1808_4801, Bcep1808_4802.
5. 2-Hydroxyhepta-2,4-dienedioate <=> 2-Oxohept-3-enedioate. 2-Oxohept-3-enedioate <=> 2-Hydroxyhepta-2,4-dienedioate (R04134, EC 5.3.3.-). Catalysed by 5-oxopent-3-ene-1,2,5-tricarboxylate decarboxylase / 2-hydroxyhepta-2,4-diene-1,7-dioate isomerase: Bcep1808_4801, Bcep1808_4802.

Further reactions
* 3,4-Dihydroxyphenylacetaldehyde => 3,4-Dihydroxyphenylacetate. 3,4-Dihydroxyphenylacetaldehyde + NAD+ + H2O <=> 3,4-Dihydroxyphenylacetate + NADH + H+ (R03300, EC 1.2.1.39). Catalysed by phenylacetaldehyde dehydrogenase: Bcep1808_5597.
* 4-Hydroxyphenylacetaldehyde <=> 4-Hydroxyphenylacetate. 4-Hydroxyphenylacetaldehyde + NAD+ + H2O <=> 4-Hydroxyphenylacetate + NADH + H+ (R02695, EC 1.2.1.39). Catalysed by phenylacetaldehyde dehydrogenase: Bcep1808_5597.
* 3-Fumarylpyruvate => Pyruvate + Fumarate. 3-Fumarylpyruvate + H2O <=> Fumarate + Pyruvate (R01085, EC 3.7.1.20). Catalysed by fumarylpyruvate hydrolase: Bcep1808_5054.
* 2-Hydroxyhepta-2,4-dienedioate => 2,4-Dihydroxyhept-2-enedioate. 2-Hydroxyhepta-2,4-dienedioate + H2O <=> 2,4-Dihydroxyhept-2-enedioate (R06897, EC 4.2.1.-). Catalysed by 2-oxo-hept-3-ene-1,7-dioate hydratase: Bcep1808_4806.
* 2,4-Dihydroxyhept-2-enedioate => Succinate semialdehyde. Succinate semialdehyde + Pyruvate <=> 2,4-Dihydroxyhept-2-enedioate (R01647, EC 4.1.2.52). Catalysed by 4-hydroxy-2-oxoheptanedioate aldolase: Bcep1808_4807.
* Succinate semialdehyde => Succinate. Succinate semialdehyde + NAD+ + H2O <=> Succinate + NADH + H+ (R00713, EC 1.2.1.16). Catalysed by succinate-semialdehyde dehydrogenase / glutarate-semialdehyde dehydrogenase: Bcep1808_6431, Bcep1808_4941, Bcep1808_4963, Bcep1808_3590, Bcep1808_5591.
* Succinate semialdehyde => Succinate. Succinate semialdehyde + NADP+ + H2O <=> Succinate + NADPH + H+ (R00714, EC 1.2.1.16, 1.2.1.79). Catalysed by succinate-semialdehyde dehydrogenase / glutarate-semialdehyde dehydrogenase: Bcep1808_6431, Bcep1808_4941, Bcep1808_4963, Bcep1808_3590, Bcep1808_5591.
* 2-Oxohept-3-enedioate => 2,4-Dihydroxyhept-2-enedioate. 2-Oxohept-3-enedioate + H2O <=> 2,4-Dihydroxyhept-2-enedioate (R04132, EC 4.2.1.-). Catalysed by 2-oxo-hept-3-ene-1,7-dioate hydratase: Bcep1808_4806.
* (R)-3-(4-Hydroxyphenyl)lactate <=> 3-(4-Hydroxyphenyl)pyruvate. (R)-3-(4-Hydroxyphenyl)lactate + NAD+ <=> 3-(4-Hydroxyphenyl)pyruvate + NADH + H+ (R03337, EC 1.1.1.237). Catalysed by hydroxycarboxylate dehydrogenase B: Bcep1808_5437.
* (R)-3-(4-Hydroxyphenyl)lactate <=> 3-(4-Hydroxyphenyl)pyruvate. (R)-3-(4-Hydroxyphenyl)lactate + NADP+ <=> 3-(4-Hydroxyphenyl)pyruvate + NADPH + H+ (R03339, EC 1.1.1.237). Catalysed by hydroxycarboxylate dehydrogenase B: Bcep1808_5437.
* 3,4-Dihydroxyphenylethyleneglycol <=> 3,4-Dihydroxymandelaldehyde. 3,4-Dihydroxyphenylethyleneglycol + NAD+ <=> 3,4-Dihydroxymandelaldehyde + NADH + H+ (R04880, EC 1.1.1.1). Catalysed by alcohol dehydrogenase: Bcep1808_1701; S-(hydroxymethyl)glutathione dehydrogenase / alcohol dehydrogenase: Bcep1808_6458; alcohol dehydrogenase, propanol-preferring: Bcep1808_4991, Bcep1808_6339.

The pathway described above: Tyrosine metabolism - Burkholderia vietnamiensis G4
KEGG pathway bvi00350
Class: Metabolism > Amino acid metabolism

Modules complete in this genome
* Tyrosine degradation, tyrosine => homogentisate (M00044)
* Homoprotocatechuate degradation, homoprotocatechuate => 2-oxohept-3-enedioate (M00533)
